Gluconeogenesis in Cytobacillus firmus

Class: Carbohydrate biosynthesis. Proteins placed by automatic annotation (unreviewed entries).

Member: glucose-6-phosphate isomerase (EC 5.3.1.9). Genes: pgi (DFO70_11583, A0A366JMS2)
  alpha-D-glucose 6-phosphate = beta-D-fructose 6-phosphate [RHEA:11816]
Member: triose-phosphate isomerase (EC 5.3.1.1). Genes: tpiA (DFO70_108163, A0A366JTW3)
  D-glyceraldehyde 3-phosphate = dihydroxyacetone phosphate [RHEA:18585]
Member: phosphoenolpyruvate carboxykinase (ATP) (EC 4.1.1.49). Genes: pckA (DFO70_1265, A0A366JHF0)
  oxaloacetate + ATP = phosphoenolpyruvate + ADP + CO2 [RHEA:18617]
Member: L-serine ammonia-lyase (EC 4.3.1.17). Genes: DFO70_10919 (A0A366JTP1)
  L-serine = pyruvate + NH4(+) [RHEA:19169]
